Inorganic Ion Transport and Metabolism in Pseudooceanicola nanhaiensis DSM 18065
Subsystem of EMBL GEMs Pseudooceanicola nanhaiensis DSM 18065, a genome-scale metabolic model of Pseudooceanicola nanhaiensis DSM 18065. It holds 41 reactions and 36 genes.
The model file names no subsystems; reactions are grouped by the subsystem or pathway that their identifiers have in BiGG, VMH, KEGG or MetaCyc, so a group may be only a fragment of its pathway.

- Calcium [cytosol] + H+ [periplasm] => H+ [cytosol] + Calcium [periplasm]. Calcium (Ca+2) transport out via proton antiport (periplasm), encoded by WP_084178451.1.
- Calcium [cytosol] + Sodium [periplasm] <=> Sodium [cytosol] + Calcium [periplasm]. Calcium / sodium antiporter (1:1), encoded by Q344_RS0111785 or Q344_RS0118485.
- H+ [cytosol] + 2 Chloride [periplasm] => 2 Chloride [cytosol] + H+ [periplasm]. Chloride transport out via proton antiport (2:1) (periplasm), encoded by WP_084178264.1.
- 4 Cu+ + 4 H+ + O2 => 4 Cu2+ + 2 H2O in the periplasm. Cuprous Oxidase (Cu+1) (EC 1.16.3), encoded by Q344_RS0121885 or Q344_RS0121920 or WP_028287208.1.
- Cu2+ [periplasm] => Cu2+ [cytosol]. Copper transport in via permease (no H+), encoded by Q344_RS0122000.
- ATP [cytosol] + Cu2+ [cytosol] + H2O [cytosol] => ADP [cytosol] + H+ [cytosol] + Phosphate [cytosol] + Cu2+ [periplasm]. Copper (Cu+2) ABC transporter (periplasm) (EC 3.6.3.4), encoded by WP_008327317.1 or WP_063131890.1.
- ATP [cytosol] + H2O [cytosol] + Hg2+ [cytosol] => ADP [cytosol] + H+ [cytosol] + Phosphate [cytosol] + Hg2+ [periplasm]. Mercury (Hg+2) ABC transporter (periplasm), encoded by WP_063131890.1.
- Hg2+ [cytosol] + H+ [periplasm] => H+ [cytosol] + Hg2+ [periplasm]. Mercury (Hg+2) transport out via proton antiport (periplasm), encoded by Q344_RS0116240.
- ATP [cytosol] + H2O [cytosol] + Magnesium [periplasm] => ADP [cytosol] + H+ [cytosol] + Magnesium [cytosol] + Phosphate [cytosol]. Magnesium (Mg+2) ABC transporter (ubtake, periplasm) (EC 3.6.3.2), encoded by Q344_RS0107475.
- ATP [cytosol] + H2O [cytosol] + Molybdate [periplasm] => ADP [cytosol] + H+ [cytosol] + Molybdate [cytosol] + Phosphate [cytosol]. Molybdate transport via ABC system (periplasm) (EC 3.6.3.29), encoded by modC and modB and modA.
- Sodium [cytosol] + H+ [periplasm] => H+ [cytosol] + Sodium [periplasm]. Sodium transport out via proton antiport (cytoplasm to periplasm), encoded by Q344_RS0103315 or Q344_RS0106145 or Q344_RS23400 or WP_084178451.1.
- Ammonium [periplasm] <=> Ammonium [cytosol]. Ammonia reversible transport (periplasm), spontaneous (no gene).
- H+ [periplasm] + Nitrite [periplasm] <=> H+ [cytosol] + Nitrite [cytosol]. Nitrite transport in via proton symport, reversible (periplasm), encoded by Q344_RS0100265.
- O2 [periplasm] <=> O2 [cytosol]. O2 transport via diffusion (periplasm), spontaneous (no gene).
- ATP [cytosol] + H2O [cytosol] + Salmochelin-S4-Fe-III [periplasm] => ADP [cytosol] + H+ [cytosol] + Phosphate [cytosol] + Salmochelin-S4-Fe-III [cytosol]. Salmochelin S4 Fe III transport via ABC system periplasm, no gene assigned.
- Reduced FMN + 2 Salmochelin-S4-Fe-III => 2 Fe2+ + FMN + 2 H+ + 2 Salmochelin-S4 in the cytosol. Salmochelin S4 Fe III reduction Fe III unloading, no gene assigned.
- Fe2+ [cytosol] + H+ [periplasm] => H+ [cytosol] + Fe2+ [periplasm]. Iron (Fe+2) transport out via proton antiport (periplasm), encoded by Q344_RS0116240.
- ATP [cytosol] + H2O [cytosol] + Fe2+ [periplasm] => ADP [cytosol] + Fe2+ [cytosol] + H+ [cytosol] + Phosphate [cytosol]. Iron (II) transport via ABC system (periplasm), encoded by Q344_RS0114160.
- Fe2+ [periplasm] => Fe2+ [cytosol]. Iron (+2) transport in via permease (no H+), encoded by Q344_RS0122000.
- 4 Fe2+ + 4 H+ + O2 => 4 Fe3+ + 2 H2O in the periplasm. Ferroxidase (EC 1.16.3.1), encoded by Q344_RS0121885 or Q344_RS0121920 or WP_028287208.1.
- ATP [cytosol] + H2O [cytosol] + Fe3+ [periplasm] => ADP [cytosol] + Fe3+ [cytosol] + H+ [cytosol] + Phosphate [cytosol]. Iron (III) transport via ABC system (periplasm to cytoplasm) (EC 3.6.3.30), encoded by Q344_RS0106095 and Q344_RS0107670 and Q344_RS0106590.
- H+ [periplasm] + Salmochelin-S4 [periplasm] => H+ [cytosol] + Salmochelin-S4 [extracellular space]. Salmochelin S4 transport secretion periplasm, no gene assigned.
- ATP [cytosol] + H2O [cytosol] + Sulfate [periplasm] => ADP [cytosol] + H+ [cytosol] + Phosphate [cytosol] + Sulfate [cytosol]. Sulfate transport via ABC system (periplasm) (EC 3.6.3.25), encoded by modC and modB and modA.
- ATP [cytosol] + Cadmium [cytosol] + H2O [cytosol] => ADP [cytosol] + H+ [cytosol] + Phosphate [cytosol] + Cadmium [periplasm]. Cadmium (Cd+2) ABC transporter (periplasm) (EC 3.6.3.46), encoded by WP_063131890.1.
- Cadmium [periplasm] => Cadmium [cytosol]. Cadmium (+2) transport in via permease (no H+), encoded by Q344_RS0122000.
- Cadmium [cytosol] + H+ [periplasm] => H+ [cytosol] + Cadmium [periplasm]. Cadmium (Cd+2) transport out via proton antiport (periplasm), encoded by Q344_RS0100725 or Q344_RS0116240.
- ATP [cytosol] + Co2+ [cytosol] + H2O [cytosol] => ADP [cytosol] + H+ [cytosol] + Phosphate [cytosol] + Co2+ [periplasm]. Cobalt (Co+2) ABC transporter (periplasm), encoded by Q344_RS0121645 or WP_063131890.1.
- Co2+ [periplasm] => Co2+ [cytosol]. Cobalt transport in via permease (no H+), encoded by Q344_RS0122000.
- Co2+ [cytosol] + H+ [periplasm] => H+ [cytosol] + Co2+ [periplasm]. Cobalt (Co+2) transport out via proton antiport (periplasm), encoded by Q344_RS0100725 or Q344_RS0116240.
- H+ [periplasm] + Potassium [periplasm] => H+ [cytosol] + Potassium [cytosol]. Potassium transport in via proton symport (periplasm), encoded by trkA or Q344_RS23140 or (trkA and Q344_RS0107390).
- Potassium [cytosol] + H+ [periplasm] => H+ [cytosol] + Potassium [periplasm]. Potassium transport out via proton antiport (periplasm), encoded by Q344_RS0103315 or Q344_RS0109030 or Q344_RS23400 or WP_084178451.1.
- Mn2+ [cytosol] + H+ [periplasm] => H+ [cytosol] + Mn2+ [periplasm]. Manganese (Mn+2) transport out via proton antiport (periplasm), encoded by Q344_RS0100725 or Q344_RS0116240.
- Mn2+ [periplasm] => Mn2+ [cytosol]. Manganese transport in via permease (no H+), encoded by Q344_RS0122000.
- ATP [cytosol] + H2O [cytosol] + Mn2+ [periplasm] => ADP [cytosol] + H+ [cytosol] + Mn2+ [cytosol] + Phosphate [cytosol]. Manganese Mn2 transport via ABC system periplasm (EC 3.6.3.35), encoded by Q344_RS0105830 and Q344_RS0105835 and WP_028285869.1 and Q344_RS0105845.
- ATP [cytosol] + H2O [cytosol] + Nickel [cytosol] => ADP [cytosol] + H+ [cytosol] + Phosphate [cytosol] + Nickel [periplasm]. Nickle (Ni+2) ABC transporter (periplasm) (EC 3.6.3.24), encoded by WP_063131890.1.
- Nickel [periplasm] => Nickel [cytosol]. Nickel (+2) transport in via permease (no H+), no gene assigned.
- Nickel [cytosol] + H+ [periplasm] => H+ [cytosol] + Nickel [periplasm]. Nickle (Ni+2) transport out via proton antiport (periplasm), encoded by Q344_RS0100725 or Q344_RS0116240.
- ATP [cytosol] + H2O [cytosol] + Zinc [cytosol] => ADP [cytosol] + H+ [cytosol] + Phosphate [cytosol] + Zinc [periplasm]. Zinc (Zn+2) ABC transporter, efflux (periplasm) (EC 3.6.3.5), encoded by WP_063131890.1.
- Zinc [periplasm] => Zinc [cytosol]. Zinc transport in via permease (no H+), encoded by Q344_RS0122000.
- Zinc [cytosol] + H+ [periplasm] => H+ [cytosol] + Zinc [periplasm]. Zinc (Zn+2) transport out via proton antiport (periplasm), encoded by Q344_RS0100725 or Q344_RS0116240.
- ATP [cytosol] + H2O [cytosol] + Zinc [periplasm] => ADP [cytosol] + H+ [cytosol] + Phosphate [cytosol] + Zinc [cytosol]. Zinc (Zn+2) transport via ABC system (periplasm) (EC 3.6.3.5), encoded by Q344_RS0110925 and Q344_RS0110930 and Q344_RS0110915.